# Steroid degradation - Aequoribacter fuscus
KEGG pathway afus00984
Organism: Aequoribacter fuscus (Prokaryotes > Bacteria > other Gammaproteobacteria > Aequoribacter)
Projected from a reference pathway through KEGG orthologs, so not all of it need apply to this organism.
Class: Metabolism > Xenobiotics biodegradation and metabolism

[Reactions]
- Androstenedione => Androsta-1,4-diene-3,17-dione. Androstenedione + Acceptor <=> Androsta-1,4-diene-3,17-dione + Reduced acceptor (R09884, EC 1.3.99.4). Catalysed by 3-oxosteroid 1-dehydrogenase: EYZ66_12890.
- Androsta-1,4-diene-3,17-dione => 9alpha-Hydroxyandrosta-1,4-diene-3,17-dione. Androsta-1,4-diene-3,17-dione + 2 Reduced ferredoxin + 2 H+ + Oxygen <=> 9alpha-Hydroxyandrosta-1,4-diene-3,17-dione + 2 Oxidized ferredoxin + H2O (R09860, EC 1.14.15.30). Catalysed by 3-ketosteroid 9alpha-monooxygenase subunit A: EYZ66_12990, EYZ66_13035.
- 3-Hydroxy-9,10-secoandrosta-1,3,5(10)-triene-9,17-dione => 3,4-Dihydroxy-9,10-secoandrosta-1,3,5(10)-triene-9,17-dione. 3-Hydroxy-9,10-secoandrosta-1,3,5(10)-triene-9,17-dione + Reduced FMN + Oxygen <=> 3,4-Dihydroxy-9,10-secoandrosta-1,3,5(10)-triene-9,17-dione + FMN + H2O (R09819, EC 1.14.14.12). Catalysed by 3-hydroxy-9,10-secoandrosta-1,3,5(10)-triene-9,17-dione monooxygenase: EYZ66_12955.
- 3,4-Dihydroxy-9,10-secoandrosta-1,3,5(10)-triene-9,17-dione => 3-Hydroxy-5,9,17-trioxo-4,5:9,10-disecoandrosta-1(10),2-dien-4-oate. 3,4-Dihydroxy-9,10-secoandrosta-1,3,5(10)-triene-9,17-dione + Oxygen <=> 3-Hydroxy-5,9,17-trioxo-4,5:9,10-disecoandrosta-1(10),2-dien-4-oate (R04597, EC 1.13.11.25). Catalysed by 3,4-dihydroxy-9,10-secoandrosta-1,3,5(10)-triene-9,17-dione 4,5-dioxygenase: EYZ66_12950.
- 3-Hydroxy-5,9,17-trioxo-4,5:9,10-disecoandrosta-1(10),2-dien-4-oate => 3-[(3aS,4S,7aS)-7a-Methyl-1,5-dioxo-octahydro-1H-inden-4-yl]propanoate. 3-Hydroxy-5,9,17-trioxo-4,5:9,10-disecoandrosta-1(10),2-dien-4-oate + H2O <=> 3-[(3aS,4S,7aS)-7a-Methyl-1,5-dioxo-octahydro-1H-inden-4-yl]propanoate + (2Z,4Z)-2-Hydroxyhexa-2,4-dienoate (R09883, EC 3.7.1.17). Catalysed by 4,5:9,10-diseco-3-hydroxy-5,9,17-trioxoandrosta-1(10),2-diene-4-oate hydrolase: EYZ66_12960.
- 3-[(3aS,4S,7aS)-7a-Methyl-1,5-dioxo-octahydro-1H-inden-4-yl]propanoate => 3-[(3aS,4S,7aS)-7a-Methyl-1,5-dioxo-octahydro-1H-inden-4-yl]propanoyl-CoA. ATP + 3-[(3aS,4S,7aS)-7a-Methyl-1,5-dioxo-octahydro-1H-inden-4-yl]propanoate + CoA <=> AMP + Diphosphate + 3-[(3aS,4S,7aS)-7a-Methyl-1,5-dioxo-octahydro-1H-inden-4-yl]propanoyl-CoA (R10769, EC 6.2.1.41). Catalysed by HIP---CoA ligase: EYZ66_12945.
- Testosterone => Androstenedione. Testosterone + NAD+ <=> Androstenedione + NADH + H+ (R01836, EC 1.1.1.51). Catalysed by 3(or 17)beta-hydroxysteroid dehydrogenase: EYZ66_13070.
- Testosterone => Androstenedione. Testosterone + NADP+ <=> Androstenedione + NADPH + H+ (R01838, EC 1.1.1.51). Catalysed by 3(or 17)beta-hydroxysteroid dehydrogenase: EYZ66_13070.
- Epiandrosterone => 5alpha-Androstane-3,17-dione. Epiandrosterone + NAD+ <=> 5alpha-Androstane-3,17-dione + NADH + H+ (R09956, EC 1.1.1.51). Catalysed by 3(or 17)beta-hydroxysteroid dehydrogenase: EYZ66_13070.
- Dehydroepiandrosterone => 5-Androstene-3,17-dione. Dehydroepiandrosterone + NAD+ <=> 5-Androstene-3,17-dione + NADH + H+ (R09957, EC 1.1.1.51). Catalysed by 3(or 17)beta-hydroxysteroid dehydrogenase: EYZ66_13070.
- 5-Androstene-3,17-dione <=> Androstenedione (R09955, EC 5.3.3.1). Catalysed by steroid Delta-isomerase: EYZ66_12985.
